3,4-dihydroxybenzoate biosynthesis in Allobosea psychrotolerans

Class: Aromatic compound metabolism. Proteins placed by automatic annotation (unreviewed entries).

Sub-pathway: 3,4-dihydroxybenzoate from 3-dehydroquinate
Step 2 of 2: 3-dehydroshikimate dehydratase (EC 4.2.1.118). Genes: CYD53_107155 (A0A2S4M9F7)
  3-dehydroshikimate = 3,4-dihydroxybenzoate + H2O [RHEA:24848]
